Pathway: Cyanoamino acid metabolism - Pantoea eucalypti
KEGG pathway pey00460
Organism: Pantoea eucalypti (Prokaryotes > Bacteria > Enterobacteria > Pantoea)
The steps and any description are KEGG's general ones. This genome's genes are matched to them by orthology.
Class: Metabolism > Metabolism of other amino acids

[Reactions]
L-Asparagine => L-Aspartate. L-Asparagine + H2O <=> L-Aspartate + Ammonia (R00485, EC 3.5.1.1). Catalysed by L-asparaginase: ansA (EE896_08655); L-asparaginase / beta-aspartyl-peptidase: EE896_13190.
3-Cyano-L-alanine => gamma-Glutamyl-beta-cyanoalanine. 3-Cyano-L-alanine + L-Glutamate <=> gamma-Glutamyl-beta-cyanoalanine + H2O (R03970, EC 2.3.2.2). Catalysed by gamma-glutamyltranspeptidase / glutathione hydrolase: EE896_01620, EE896_18615.
3-Aminopropiononitrile => gamma-Glutamyl-beta-aminopropiononitrile. 3-Aminopropiononitrile + L-Glutamate <=> gamma-Glutamyl-beta-aminopropiononitrile + H2O (R03971, EC 2.3.2.2). Catalysed by gamma-glutamyltranspeptidase / glutathione hydrolase: EE896_01620, EE896_18615.
Dhurrin => (S)-4-Hydroxymandelonitrile. Dhurrin + H2O <=> (S)-4-Hydroxymandelonitrile + beta-D-Glucose (R10035, EC 3.2.1.21). Catalysed by beta-glucosidase: bglX (EE896_13430).
Glycine <=> L-Serine. 5,10-Methylenetetrahydrofolate + Glycine + H2O <=> Tetrahydrofolate + L-Serine (R00945, EC 2.1.2.1). Catalysed by glycine hydroxymethyltransferase: EE896_04975.
Prunasin => Mandelonitrile. Prunasin + H2O <=> Mandelonitrile + D-Glucose (R02558, EC 3.2.1.21). Catalysed by beta-glucosidase: bglX.
Amygdalin => Prunasin. Prunasin + D-Glucose <=> Amygdalin + H2O (R02985, EC 3.2.1.21). Catalysed by beta-glucosidase: bglX.
Lotaustralin => (2R)-2-Hydroxy-2-methylbutanenitrile. Lotaustralin + H2O <=> (2R)-2-Hydroxy-2-methylbutanenitrile + beta-D-Glucose (R10039, EC 3.2.1.21). Catalysed by beta-glucosidase: bglX.
Linamarin => Acetone cyanohydrin. Linamarin + H2O <=> Acetone cyanohydrin + beta-D-Glucose (R10040, EC 3.2.1.21). Catalysed by beta-glucosidase: bglX.
